One subsystem of EMBL GEMs Thalassospira alkalitolerans JCM 18968, a genome-scale metabolic model of Thalassospira alkalitolerans JCM 18968: 3 reactions and 1 gene.
The model file names no subsystems; reactions are grouped by the subsystem or pathway that their identifiers have in BiGG, VMH, KEGG or MetaCyc, so a group may be only a fragment of its pathway.

- Reduced FMN + O2 + Taurine => Aminoacetaldehyde + FMN + H+ + H2O + Sulfite in the cytosol. FMNH2 dependent monooxygenase, no gene assigned.
- Aminoacetaldehyde + H2O + Nicotinamide adenine dinucleotide => Glycine + 2 H+ + Nicotinamide adenine dinucleotide - reduced in the cytosol. Aminoacetaldehyde oxidation, encoded by WP_085620359.1.
- 5 H+ + 3 Nicotinamide adenine dinucleotide phosphate - reduced + Sulfite => 3 H2O + Hydrogen sulfide + 3 Nicotinamide adenine dinucleotide phosphate in the cytosol. Sulfite reductase (NADPH2) (EC 1.8.1.2), no gene assigned.

Subsystem: Sulfur metabolism